EMBL GEMs Hyalangium minutum DSM 14724: Folate Metabolism
Organism: Hyalangium minutum DSM 14724
11 reactions and 9 genes.
The model file names no subsystems; reactions are grouped by the subsystem or pathway that their identifiers have in BiGG, VMH, KEGG or MetaCyc, so a group may be only a fragment of its pathway.

1. Glycolaldehyde dehydrogenase, EC 1.2.1.21
   Glycolaldehyde + H2O + NAD+ → Glycolate + 2 H+ + NADH  (cytosol)
   Genes: WP_044188259.1 or WP_044195637.1

2. Methylenetetrahydrofolate dehydrogenase (NADP), EC 1.5.1.5
   5,10-Methylenetetrahydrofolate + NADP+ ⇌ 5,10-Methenyltetrahydrofolate + NADPH  (cytosol)
   Genes: WP_044197763.1 or WP_044199784.1

3. Methenyltetrahydrofolate cyclohydrolase, EC 3.5.4.9
   H2O + 5,10-Methenyltetrahydrofolate ⇌ 10-Formyltetrahydrofolate + H+  (cytosol)
   Genes: WP_044197763.1 or WP_044199784.1

4. Formyltetrahydrofolate deformylase, EC 3.5.1.10
   10-Formyltetrahydrofolate + H2O → Formate + H+ + 5,6,7,8-Tetrahydrofolate  (cytosol)
   Genes: WP_044199620.1

5. Formate-tetrahydrofolate ligase, EC 6.3.4.3
   ATP + Formate + 5,6,7,8-Tetrahydrofolate → 10-Formyltetrahydrofolate + ADP + Phosphate  (cytosol)
   Genes: WP_044199784.1

6. Tetrahydrofolate aminomethyltransferase, EC 2.1.2.10
   H2O + 5,10-Methenyltetrahydrofolate → 5-Formyltetrahydrofolate + H+  (cytosol)

7. Aminomethyltransferase, EC 2.1.2.10
   5-Formyltetrahydrofolate + H+ → H2O + 5,10-Methenyltetrahydrofolate  (cytosol)
   Genes: WP_044194904.1

8. 5 formethyltetrahydrofolate cyclo ligase, EC 6.3.3.2
   5-Formyltetrahydrofolate + ATP → ADP + 5,10-Methenyltetrahydrofolate + Phosphate  (cytosol)
   Genes: WP_044197872.1

9. 5 10 methylenetetrahydrofolatereductase  NADPH, EC 1.5.1.20
   2 H+ + 5,10-Methylenetetrahydrofolate + NADPH → 5-Methyltetrahydrofolate + NADP+  (cytosol)
   Genes: WP_044197757.1

10. Dihydrofolate reductase
   7,8-Dihydrofolate + NADP+ ⇌ NADPH + Folate  (cytosol)
   Genes: WP_044196769.1

11. Folate reductase, EC 1.5.1.3
   NADPH + Folate → 7,8-Dihydrofolate + NADP+  (cytosol)
   Genes: WP_044196769.1

Genes: WP_044196769.1, WP_044194904.1, WP_044197872.1, WP_044199620.1, WP_044199784.1, WP_044188259.1, WP_044195637.1, WP_044197763.1, WP_044197757.1